Redox homeostasis > tocopherol biosynthesis > 4-hydroxyphenylpyruvate dioxygenase (HPPD)
Musa acuminata, MapMan bin assignment (PLAZA 5.0)

Identifier: 10.6.2
Parent bin: Redox homeostasis > tocopherol biosynthesis

Genes assigned to this bin (1):
- Ma09_g31220
